Organism: Solanum tuberosum
Source: MapMan bin assignment (PLAZA 5.0)

Genes assigned to this bin (3):
- PGSC0003DMG400042856
- LOC102600253 (uncharacterized LOC102600253)
- PGSC0003DMG400041308

MapMan bin: Chromatin organisation > post-translational histone modification > histone acetylation > NuA4 histone acetyltransferase complex > TINTIN module > component EAF7
Identifier: 12.3.1.1.3.1
Parent bin: Chromatin organisation > post-translational histone modification > histone acetylation > NuA4 histone acetyltransferase complex > TINTIN module
